Organism: Ruegeria arenilitoris. Proteins placed by automatic annotation (unreviewed entries).

Sub-pathway: dUMP from dCTP (dUTP route)
Step 2 of 2: dUTP diphosphatase (EC 3.6.1.23). Genes: dut (RUA8715_01917, A0A238KF52)
  dUTP + H2O = dUMP + diphosphate + H(+) [RHEA:10248]

Pathway: dUMP biosynthesis (pyrimidine metabolism) in Ruegeria arenilitoris.
